Cell cycle organisation > organelle division > plastid division > peptidoglycan system
Lonicera japonica, MapMan bin assignment (PLAZA 5.0)

Identifier: 13.6.1.8
Parent bin: Cell cycle organisation > organelle division > plastid division
Child terms with annotated genes: Cell cycle organisation > organelle division > plastid division > peptidoglycan system > UDP-N-acetylmuramic acid formation (2); Cell cycle organisation > organelle division > plastid division > peptidoglycan system > UDP-N-acetylmuramic acid pentapeptide formation (3); Cell cycle organisation > organelle division > plastid division > peptidoglycan system > GlcNAc:UDP-N-acetylmuramic acid pentapeptide-PP-undecaprenol formation (2)

Cell cycle organisation > organelle division > plastid division > peptidoglycan system > UDP-N-acetylmuramic acid formation (2):
Lj1P831T51, Lj1A831T70

Cell cycle organisation > organelle division > plastid division > peptidoglycan system > UDP-N-acetylmuramic acid pentapeptide formation (3):
- Lj2A64G51
- Lj2C0T8
- Lj2C185T6

Cell cycle organisation > organelle division > plastid division > peptidoglycan system > GlcNAc:UDP-N-acetylmuramic acid pentapeptide-PP-undecaprenol formation (2):
- Lj9A424T33
- Lj2C306G12
